AGORA2 Prevotellaceae bacterium Marseille P2826: Glycine, serine, alanine, and threonine metabolism
Organism: Prevotellaceae bacterium Marseille P2826
11 reactions and 10 genes.
Reactions are grouped by the subsystem they have in other AGORA2 strains.

1. aspartate kinase, irreversible (ASPKi)
   L-aspartate + ATP → 4-Phospho-L-aspartate + ADP  (cytoplasm)
   Genes: BQ2633_RS00640 or BQ2633_RS04485

2. aspartate-semialdehyde dehydrogenase (ASAD), EC 1.2.1.11
   L-Aspartate 4-semialdehyde + NADP+ + phosphate ⇌ 4-Phospho-L-aspartate + H+ + NADPH  (cytoplasm)
   Genes: BQ2633_RS08520
   MetaNetX MNXR832

3. homoserine dehydrogenase (NADH) (HSDx), EC 1.1.1.3
   L-homoserine + NAD+ ⇌ L-Aspartate 4-semialdehyde + H+ + NADH  (cytoplasm)
   Genes: BQ2633_RS04485
   MetaNetX MNXR3044

4. homoserine dehydrogenase (NADPH) (HSDy), EC 1.1.1.3
   L-homoserine + NADP+ ⇌ L-Aspartate 4-semialdehyde + H+ + NADPH  (cytoplasm)
   Genes: BQ2633_RS04485
   MetaNetX MNXR3045

5. 3-Phospho-D-glycerateNAD+ 2-oxidoreductase (PGCDr), EC 1.1.1.95
   3-Phospho-D-glycerate + NAD+ ⇌ 3-phosphonatooxypyruvate(3-) + H+ + NADH  (cytoplasm)
   Genes: BQ2633_RS11025 or BQ2633_RS03395
   MetaNetX MNXR4184

6. Phosphoserine Transaminase (PSERT), EC 2.6.1.52
   3-phosphonatooxypyruvate(3-) + L-glutamate → 2-Oxoglutarate + O-Phospho-L-serine  (cytoplasm)
   Genes: BQ2633_RS03400
   Rhea 14332; KEGG R04173; MetaNetX MNXR103225

7. Phosphoserine Phosphatase (L-Serine) (PSP_L), EC 3.1.3.3
   H2O + O-Phospho-L-serine → phosphate + L-serine  (cytoplasm)
   Genes: BQ2633_RS02695
   Rhea 21211; KEGG R00582; MetaNetX MNXR103260

8. Glycine Hydroxymethyltransferase, Reversible (GHMT2r), EC 2.1.2.1
   L-serine + 5,6,7,8-Tetrahydrofolate ⇌ Glycine + H2O + 5,10-Methylenetetrahydrofolate  (cytoplasm)
   Genes: BQ2633_RS01220
   Rhea 15484; KEGG R00945; MetaNetX MNXR100142

9. 5-aminolevulinate synthase (ALAS), EC 2.3.1.37
   Glycine + H+ + Succinyl-CoA → 5-Amino-4-oxopentanoate + CO2 + CoA  (cytoplasm)
   MetaNetX MNXR628

10. glycine C-acetyltransferase (GLYAT), EC 2.3.1.29
   Acetyl-CoA + Glycine ⇌ L-2-amino-3-oxobutanoic acid + CoA  (cytoplasm)
   Genes: BQ2633_RS06245
   MetaNetX MNXR69171

11. L-threonine dehydrogenase (THRD), EC 1.1.1.103
   NAD+ + L-threonine → L-2-amino-3-oxobutanoic acid + H+ + NADH  (cytoplasm)
   Genes: BQ2633_RS06235
   MetaNetX MNXR69968